Organism: Diplodia corticola. Proteins placed by automatic annotation (unreviewed entries).

Member: trimethyllysine dioxygenase (EC 1.14.11.8). Genes: BKCO1_2000256 (A0A1J9S4I3)
  N(6),N(6),N(6)-trimethyl-L-lysine + 2-oxoglutarate + O2 = (3S)-3-hydroxy-N(6),N(6),N(6)-trimethyl-L-lysine + succinate + CO2 [RHEA:14181]

Pathway: carnitine biosynthesis (amine and polyamine biosynthesis) in Diplodia corticola.
